A6IJA2
Organism: Rattus norvegicus (translated from human by orthology)
Evidence: text mining, prediction, high-throughput screens or automatic expansion of pathway diagrams; not curated as such by hand
Identifier: A6IJA2

Text-mined or predicted regulation:
- Transcription factors without a cited paper, each regulates transcription of A6IJA2: A0A8I5ZMQ8, A6IHU9, E2f4, Egr1, Esr1, Fos, Foxa1, Hnf4a, Mitf, Tfap2c [PAZAR, DoRothEA confidence D]